Pentose and glucuronate interconversions - Rasiella rasia
KEGG pathway mgel00040
Organism: Rasiella rasia (Prokaryotes > Bacteria > Bacteroidota > Rasiella)
Projected from a reference pathway through KEGG orthologs, so not all of it need apply to this organism.
Only part of this genome's gene assignments is listed here.
Class: Metabolism > Carbohydrate metabolism

Reactions
* D-Glucuronate <=> L-Gulonate. L-Gulonate + NADP+ <=> D-Glucuronate + NADPH + H+ (R01481, EC 1.1.1.2). Catalysed by alcohol dehydrogenase (NADP+): G5B37_02935.
